luteolin biosynthesis

Organism: Capsicum annuum
Source: CannuumCyc enzyme list, placed on PMN pathways by enzyme name (computationally predicted pathway/genome database)

Reactions in order:
1. (2S)-naringenin + 2-oxoglutarate + dioxygen => apigenin + succinate + CO2 + H2O + H+ (EC 1.14.11.22; RXN-7686)
   no enzyme is linked to this step in the database
2. (2S)-naringenin + dioxygen + NADPH => apigenin + NADP+ + 2 H2O (EC 1.14.13; RXN-7650)
   enzyme: apigenin synthase, encoded by CA06g24290, CA06g24300
3. apigenin + a reduced [NADPH-hemoprotein reductase] + dioxygen => luteolin + an oxidized [NADPH-hemoprotein reductase] + H2O (EC 1.14.14.82; RXN66-587)
   no enzyme is linked to this step in the database
   follows step 1
4. (2S)-naringenin + dioxygen + NADPH => (2S)-eriodictyol + NADP+ + H2O (EC 1.14.14.82; RXN-7652)
   enzyme: flavonoid 3'-monooxygenase, encoded by CA11g15470, CA00g29960, CA03g28640, CA00g75040, CA03g07910, CA03g29350, CA03g35170, CA04g12020, CA04g13900, CA04g13910, CA08g08610
5. (2S)-eriodictyol + 2-oxoglutarate + dioxygen => luteolin + succinate + CO2 + H2O (EC 1.14.11.22; RXN-7687)
   no enzyme is linked to this step in the database
6. H+ + (2S)-eriodictyol + NADPH + dioxygen => luteolin + NADP+ + 2 H2O (EC 1.14.13; RXN-7653)
   no enzyme is linked to this step in the database
   follows step 4

Genes (13): CA06g24290, CA06g24300, CA11g15470, CA00g29960, CA03g28640, CA00g75040, CA03g07910, CA03g29350, CA03g35170, CA04g12020, CA04g13900, CA04g13910, CA08g08610

Identifier: PWY-5060
Pathway class: Flavone Biosynthesis
Linked pathways: (2S)-naringenin -> flavonoid biosynthesis
Evidence in the reference record: experimental
References: PMID 10652133, 3738520, 11130659, 11516175, 16137727, 2221917, 12782296, 11773526

Summary (from the reference record of this pathway):
General background: Flavones such as apigenin and luteolin represent one of the most abundant and important subclasses of the 9000 flavonoids described so far [PMID 10652133]. Flavones belong to the most widespread compounds in plants and have been found in all major land-plant lineages. The biosynthesis of flavones has been studied intensively because of their contribution to unique physiological and developmental processes in plants. Luteolin has a defined role as a signalling molecule involved in the induction and expression of nodulation genes [PMID 3738520]. Flavones in general have been demonstrated to be significantly involved in the evolvement of the preferred attractant for bee pollinators, i.e. blue flower colours which are restricted to the higher developed angiosperm plant families [PMID 11130659]. In addition, flavones possess antioxidative activity [PMID 11516175] frequently employed in the prevention of cancer and coronary heart disease [PMID 16137727]. About the pathway: The oxidation of flavanones to flavones is catalyzed by flavone synthases introducing a double bound between the C atoms 2 and 3 of the C-ring. Interestingly, the biosynthesis of flavone is carried out by two completely different flavone synthases, i.e. flavone synthase I (EC 1.14.11.22) and flavone synthase II. While flavone synthase II (FNS II), a membrane bound cytochrome P450 dependent monooxygenase is found in many plant families the soluble dioxygenase flavone synthase I (FNS I) has only been isolated from members of the Apiacea family to date [PMID 2221917]. FNS I belongs to the family of 2-oxoglutarate-dependent dioxygenases which are involved in many different metabolic processes of plants, bacteria, fungi and animals [PMID 11516175]. Among the five 2-oxoglutarate-dependent enzymes involved in flavonoid biosynthesis (compare flavonol biosynthesis) FNS I is considered highly pathway specific because of its distinct substrate specificity [PMID 12782296]. The flavone synthases I and II catalyze the 2,3-desaturation of the flavanone in one step, i.e. the formation of apigenin from naringnin and luteollin from eriodictyol, respectively (this pathway). Although it had been suggested that FSN I may catalyze a sequential C3 hydroxylation and dehydration a vicinal desaturation without the release of a free intermediate was experimentally verified [PMID 12782296]. The formation of the dihydroxylated B-ring compound luteolin requires an additional hydroxylation step carried out by the cytochrome P450 dependent monooxygenase flavonoid 3'(β)-hydroxylase [PMID 11773526]. The two possible routes leading to luteolin (via eridictyol or apigenin) are displayed in this pathway.
